Organism: Corynebacterium glaucum. Proteins placed by automatic annotation (unreviewed entries).

Other members. Genes: pmt (CGLAU_03895, A0A1Q2HV98)

Pathway: protein glycosylation (protein modification) in Corynebacterium glaucum.
